Thiamine metabolism in Streptococcus vulneris
Subsystem of 2853160.3 (emmamglass/ProbioticsAndWomensHealth), a genome-scale metabolic model of Streptococcus vulneris. It holds 9 reactions and 12 genes.
The model file names no subsystems; reactions are grouped by the subsystem or pathway that their identifiers have in BiGG, VMH, KEGG or MetaCyc, so a group may be only a fragment of its pathway.
Identifiers like sgw:D7D53_01850 are KEGG genes, often of other species, which seem to stand in for this genome's matching genes.

reaction | equation | compartment | EC | gene rule | PMID
Thiamin Hydrolase | Toxopyrimidine + 4-Methyl-5--2-hydroxyethyl-thiazole -> Thiamin + H2O | cytosol | 3.5.99.2 | sgw:D7D53_01850 or spn:SP_0722 | -
Thiamine Pyrophosphokinase | ATP + Thiamin <-> AMP + TPP + H+ | cytosol | 2.7.6.2 | std:SPPN_10165 | -
Thiamin Diphosphate Phosphohydrolase | TPP + H2O <-> Phosphate + H+ + Thiamine phosphate | cytosol | 3.6.1.15 | sgw:D7D53_07655 or ert:EUR_27860 or psuu:Psuf_007680 | -
Rxnqt-4191.D | Thiamine phosphate + H2O -> Phosphate + H+ + Thiamin | cytosol | 3.1.3.-, 3.1.3.100, 3.1.3.2 | sgw:D7D53_07655 or ert:EUR_27860 or psuu:Psuf_007680 | -
Tmp-Ppase | 4-Methyl-5--2-phosphoethyl-thiazole + 4-Amino-2-methyl-5-diphosphomethylpyrimidine + H+ <-> PPi + Thiamine phosphate | cytosol | 2.5.1.3 | sgw:D7D53_01895 or sgw:D7D53_01860 | -
ATP:thiamine phosphotransferase | ADP + Thiamine phosphate -> ATP + Thiamin | cytosol | 2.7.1.89 | mict:FIU95_11690 | -
Hydroxymethylpyrimidine Kinase (Phosphorylating) | ATP + Toxopyrimidine <-> ADP + H+ + 4-Amino-5-phosphomethyl-2-methylpyrimidine | cytosol | 2.7.1.49 | sgw:D7D53_01900 | -
Hydroxymethylpyrimidine Phosphokinase | 4-Amino-5-phosphomethyl-2-methylpyrimidine + ATP <-> ADP + 4-Amino-2-methyl-5-diphosphomethylpyrimidine | cytosol | 2.7.4.7 | sgw:D7D53_01900 | -
Hydroxyethylthiazole Kinase | ATP + 4-Methyl-5--2-hydroxyethyl-thiazole <-> ADP + H+ + 4-Methyl-5--2-phosphoethyl-thiazole | cytosol | 2.7.1.50 | snu:SPNA45_01055 or spd:SPD_0623 | -

Genes: sgw:D7D53_01850, spn:SP_0722, sgw:D7D53_07655, ert:EUR_27860, psuu:Psuf_007680, sgw:D7D53_01895, sgw:D7D53_01860, std:SPPN_10165, mict:FIU95_11690, sgw:D7D53_01900, snu:SPNA45_01055, spd:SPD_0623